EMBL GEMs Arthrobacter alpinus R3 8: Transport, Outer Membrane
Organism: Arthrobacter alpinus R3 8
11 reactions and 1 gene.
The model file names no subsystems; reactions are grouped by the subsystem or pathway that their identifiers have in BiGG, VMH, KEGG or MetaCyc, so a group may be only a fragment of its pathway.

reaction | equation | compartment | EC | gene rule | PMID
4-hydroxybenzaldehyde transport via diffusion (extracellular to periplasm) | 4-Hydroxybenzaldehyde [extracellular space] <-> 4-Hydroxybenzaldehyde [periplasm] | several | - | - | -
Arsenate transporter (extracellular to periplasm) | Arsenate [extracellular space] <-> Arsenate [periplasm] | several | - | - | -
Benzaldehyde transport via diffusion (Extra-organism to periplasm) | Benzaldehyde [periplasm] <-> Benzaldehyde [extracellular space] | several | - | - | -
Fatty acid (dodecanoate) transport via facilitated irreversible diffusion (extracellular to periplasm) | Dodecanoate (n-C12:0) [extracellular space] -> Dodecanoate (n-C12:0) [periplasm] | several | - | - | -
Hexadecanoate transport via facilitated irreversible diffusion (extracellular to periplasm) | Hexadecanoate (n-C16:0) [extracellular space] -> Hexadecanoate (n-C16:0) [periplasm] | several | - | - | -
Hexadecenoate transport via facilitated irreversible diffusion (extracellular to periplasm) | Hexadecenoate (n-C16:1) [extracellular space] -> Hexadecenoate (n-C16:1) [periplasm] | several | - | - | -
4-hydroxyphenylacetate transport via diffusion (extracellular to periplasm) | 4-Hydroxyphenylacetate [extracellular space] <-> 4-Hydroxyphenylacetate [periplasm] | several | - | WP_062007934.1 | -
Octadecenoate (n-C18:1) transport via facilitated irreversible diffusion (extracellular to periplasm) | Octadecenoate (n-C18:1) [extracellular space] -> Octadecenoate (n-C18:1) [periplasm] | several | - | - | -
Protoheme transport irreversible out via diffusion (periplasm to extracellular) | Protoheme [periplasm] -> Protoheme [extracellular space] | several | - | - | -
Salmochelin S4 Fe III transport via ton system extracellular | H+ [periplasm] + Salmochelin-S4-Fe-III [extracellular space] -> H+ [cytosol] + Salmochelin-S4-Fe-III [periplasm] | several | - | - | -
Tetradecanoate transport via facilitated irreversible diffusion (extracellular to periplasm) | Tetradecanoate (n-C14:0) [extracellular space] -> Tetradecanoate (n-C14:0) [periplasm] | several | - | - | -